Pathway: Nicotinate and nicotinamide metabolism - Cytobacillus dafuensis
KEGG pathway bda00760
Organism: Cytobacillus dafuensis (Prokaryotes > Bacteria > Bacilli > Cytobacillus)
Derived from the reference map by orthology, which does not show that the pathway is active here.
Only part of this genome's gene assignments is listed here.
Class: Metabolism > Metabolism of cofactors and vitamins

[Reactions]
- Deamino-NAD+ => NAD+. ATP + Deamino-NAD+ + Ammonia <=> AMP + Diphosphate + NAD+ (R00189, EC 6.3.1.5). Catalysed by NAD+ synthase: nadE (FSZ17_11740).
- Succinate semialdehyde => Succinate. Succinate semialdehyde + NAD+ + H2O <=> Succinate + NADH + H+ (R00713, EC 1.2.1.16). Catalysed by succinate-semialdehyde dehydrogenase / glutarate-semialdehyde dehydrogenase: FSZ17_11375.
- Succinate semialdehyde => Succinate. Succinate semialdehyde + NADP+ + H2O <=> Succinate + NADPH + H+ (R00714, EC 1.2.1.16, 1.2.1.79). Catalysed by succinate-semialdehyde dehydrogenase / glutarate-semialdehyde dehydrogenase: FSZ17_11375.
- Nicotinate D-ribonucleotide => Nicotinate D-ribonucleoside. Nicotinate D-ribonucleotide + H2O <=> Nicotinate D-ribonucleoside + Orthophosphate (R03346, EC 3.1.3.5). Catalysed by 5'-nucleotidase: FSZ17_20575.
- Nicotinate D-ribonucleoside <=> Nicotinate. Nicotinate D-ribonucleoside + Orthophosphate <=> Nicotinate + alpha-D-Ribose 1-phosphate + H+ (R02295, EC 2.4.2.1). Catalysed by purine-nucleoside phosphorylase: deoD (FSZ17_14150).
- Nicotinamide D-ribonucleotide => Nicotinamide-beta-riboside. Nicotinamide D-ribonucleotide + H2O <=> Nicotinamide-beta-riboside + Orthophosphate (R02323, EC 3.1.3.5). Catalysed by 5'-nucleotidase: FSZ17_20575.
- Nicotinamide-beta-riboside <=> Nicotinamide. Nicotinamide-beta-riboside + Orthophosphate <=> Nicotinamide + alpha-D-Ribose 1-phosphate (R02294, EC 2.4.2.1). Catalysed by purine-nucleoside phosphorylase: deoD.
